Upstream protein: Mif
Organism: Mus musculus (translated from human by orthology)
Modification: phosphorylation
Evidence: text mining, prediction, high-throughput screens or automatic expansion of pathway diagrams; not curated as such by hand; the effect may be indirect
Protein name: Macrophage migration inhibitory factor

Proteins and sites reported downstream:
Prkcd: Tyr311 [REACH, Sparser; PMID 16872482]; Thr505 [REACH; PMID 16872482]; Ser643 [RLIMS-P; PMID 14581488]
Stat3: Ser727 [REACH; PMID 22454509]